# O-Antigen nucleotide sugar biosynthesis - Temperatibacter marinus
KEGG pathway tmk00541
Organism: Temperatibacter marinus (Prokaryotes > Bacteria > Alphaproteobacteria > Temperatibacter)
Genes are placed on KEGG's reference pathway by orthology. The organism may not use every step.
Class: Metabolism > Glycan biosynthesis and metabolism

[CMP-KDO biosynthesis, ribulose-5P => CMP-KDO (module M00063, complete in this genome)]
1) D-Ribulose 5-phosphate <=> D-Arabinose 5-phosphate. D-Arabinose 5-phosphate <=> D-Ribulose 5-phosphate (R01530, EC 5.3.1.13). Catalysed by arabinose-5-phosphate isomerase: QGN29_00885.
2) D-Arabinose 5-phosphate => 3-Deoxy-D-manno-octulosonate 8-phosphate. 3-Deoxy-D-manno-octulosonate 8-phosphate + Orthophosphate <=> Phosphoenolpyruvate + D-Arabinose 5-phosphate + H2O (R03254, EC 2.5.1.55). Catalysed by 2-dehydro-3-deoxyphosphooctonate aldolase (KDO 8-P synthase): kdsA (QGN29_00910).
3) 3-Deoxy-D-manno-octulosonate 8-phosphate => 3-Deoxy-D-manno-octulosonate. 3-Deoxy-D-manno-octulosonate 8-phosphate + H2O <=> 3-Deoxy-D-manno-octulosonate + Orthophosphate (R03350, EC 3.1.3.45). Catalysed by 3-deoxy-D-manno-octulosonate 8-phosphate phosphatase (KDO 8-P phosphatase): QGN29_00905.
4) 3-Deoxy-D-manno-octulosonate => CMP-3-deoxy-D-manno-octulosonate. CTP + 3-Deoxy-D-manno-octulosonate <=> Diphosphate + CMP-3-deoxy-D-manno-octulosonate (R03351, EC 2.7.7.38). Catalysed by 3-deoxy-manno-octulosonate cytidylyltransferase (CMP-KDO synthetase): kdsB (QGN29_00900).

[dTDP-L-Rha biosynthesis, Glc-1P => dTDP-L-Rha (module M00793, complete in this genome)]
1) D-Glucose 1-phosphate => dTDP-glucose. dTTP + D-Glucose 1-phosphate <=> Diphosphate + dTDP-glucose (R02328, EC 2.7.7.24). Catalysed by glucose-1-phosphate thymidylyltransferase: rfbA (QGN29_02400).
2) dTDP-glucose => dTDP-4-oxo-6-deoxy-D-glucose. dTDP-glucose <=> dTDP-4-oxo-6-deoxy-D-glucose + H2O (R06513, EC 4.2.1.46). Catalysed by dTDP-glucose 4,6-dehydratase: rfbB (QGN29_02215).
3) dTDP-4-oxo-6-deoxy-D-glucose <=> dTDP-4-dehydro-beta-L-rhamnose (R06514, EC 5.1.3.13). Catalysed by dTDP-4-dehydrorhamnose 3,5-epimerase: rfbC (QGN29_02405).
4) dTDP-4-dehydro-beta-L-rhamnose => dTDP-L-rhamnose. dTDP-L-rhamnose + NADP+ <=> dTDP-4-dehydro-beta-L-rhamnose + NADPH + H+ (R02777, EC 1.1.1.133). Catalysed by dTDP-4-dehydrorhamnose reductase: rfbD (QGN29_02210).

[CMP-Neu5Ac biosynthesis, bacteria, UDP-GlcNAc => CMP-Neu5Ac (module M00922, partly present)]
1) UDP-N-acetyl-alpha-D-glucosamine => N-Acetyl-D-mannosamine. UDP-N-acetyl-alpha-D-glucosamine + H2O <=> N-Acetyl-D-mannosamine + UDP (R00414, EC 3.2.1.183). Catalysed by UDP-N-acetylglucosamine 2-epimerase (hydrolysing): neuC (QGN29_13530).
2) N-Acetyl-D-mannosamine => N-Acetylneuraminate. N-Acetylneuraminate + Orthophosphate <=> N-Acetyl-D-mannosamine + Phosphoenolpyruvate + H2O (R01804, EC 2.5.1.56). Catalysed by N-acetylneuraminate synthase: QGN29_13535.
3) N-Acetylneuraminate <=> CMP-N-acetylneuraminate. Reaction R01117. No gene is listed for this step.

[Further reactions]
* UDP-N-acetyl-alpha-D-glucosamine => UDP-2-acetamido-2,6-dideoxy-beta-L-arabino-hexos-4-ulose. UDP-N-acetyl-alpha-D-glucosamine <=> UDP-2-acetamido-2,6-dideoxy-beta-L-arabino-hexos-4-ulose + H2O (R09697, EC 4.2.1.115). Catalysed by UDP-N-acetylglucosamine 4,6-dehydratase: pseB (QGN29_08255).
* UDP-glucose => UDP-glucuronate. UDP-glucose + H2O + 2 NAD+ <=> UDP-glucuronate + 2 NADH + 2 H+ (R00286, EC 1.1.1.22). Catalysed by UDPglucose 6-dehydrogenase: QGN29_01720.
* N-Acetyl-D-mannosamine 6-phosphate <=> N-Acetylneuraminate 9-phosphate. N-Acetylneuraminate 9-phosphate + Orthophosphate <=> N-Acetyl-D-mannosamine 6-phosphate + Phosphoenolpyruvate + H2O (R04435, EC 2.5.1.56). Catalysed by N-acetylneuraminate synthase: QGN29_13535.
* dTDP-4-oxo-6-deoxy-D-glucose => dTDP-4-amino-4,6-dideoxy-D-galactose. dTDP-4-amino-4,6-dideoxy-D-galactose + 2-Oxoglutarate <=> dTDP-4-oxo-6-deoxy-D-glucose + L-Glutamate (R04438, EC 2.6.1.59). Catalysed by dTDP-4-amino-4,6-dideoxygalactose transaminase: rffA (QGN29_02365).
* D-Mannose 1-phosphate <=> GDP-mannose. GTP + D-Mannose 1-phosphate <=> Diphosphate + GDP-mannose (R00885, EC 2.7.7.13). Catalysed by mannose-1-phosphate guanylyltransferase / mannose-6-phosphate isomerase: QGN29_02225.
* D-Glucose 1-phosphate <=> UDP-glucose. UTP + D-Glucose 1-phosphate <=> Diphosphate + UDP-glucose (R00289, EC 2.7.7.9). Catalysed by UTP--glucose-1-phosphate uridylyltransferase: galU (QGN29_02150).
* N-Acetyl-alpha-D-glucosamine 1-phosphate => UDP-N-acetyl-alpha-D-glucosamine. UTP + N-Acetyl-alpha-D-glucosamine 1-phosphate <=> Diphosphate + UDP-N-acetyl-alpha-D-glucosamine (R00416, EC 2.7.7.23). Catalysed by bifunctional UDP-N-acetylglucosamine pyrophosphorylase / glucosamine-1-phosphate N-acetyltransferase: glmU (QGN29_02055).

[Modules complete in this genome]
* CMP-KDO biosynthesis, ribulose-5P => CMP-KDO (M00063)
* dTDP-L-Rha biosynthesis, Glc-1P => dTDP-L-Rha (M00793)
